A KEGG organism pathway
Organism: Kribbella flavida (Prokaryotes > Bacteria > Actinomycetota > Kribbella)
Projected from a reference pathway through KEGG orthologs, so not all of it need apply to this organism.

## Genes
- Kfla_4401: protein-export membrane protein SecD [K03072]
- Kfla_4707: protein-export membrane protein SecD [K12257]
- Kfla_4400: protein-export membrane protein SecF [K03074]
- Kfla_6171: preprotein translocase, SecE subunit [K03073]
- Kfla_3264: preprotein translocase, SecG subunit [K03075]
- Kfla_6111: preprotein translocase, SecY subunit [K03076]
- Kfla_4402: preprotein translocase, YajC subunit [K03210]
- Kfla_3431: 60 kDa inner membrane insertion protein [K03217]
- Kfla_7083: 60 kDa inner membrane insertion protein [K03217]
- Kfla_1634: preprotein translocase, SecA subunit [K03070; EC 7.4.2.8]
- Kfla_4379: SecA DEAD domain protein [K03070; EC 7.4.2.8]
- Kfla_4792: signal recognition particle-docking protein FtsY [K03110]
- Kfla_4776: signal recognition particle protein [K03106; EC 3.6.5.4]
- Kfla_4057: sec-independent translocation protein mttA/Hcf106 [K03116]
- Kfla_5096: sec-independent translocation protein mttA/Hcf106 [K03116]
- Kfla_5477: twin-arginine translocation protein, TatB subunit [K03117]
- Kfla_5095: Sec-independent protein translocase, TatC subunit [K03118]
- Kfla_2184: Type IV secretory pathway VirD4 protein-like protein

This pathway is Bacterial secretion system - Kribbella flavida.
KEGG pathway kfl03070
Class: Environmental Information Processing > Membrane transport
